A KEGG organism pathway
Organism: Terricaulis silvestris (Prokaryotes > Bacteria > Alphaproteobacteria > Terricaulis)
The steps and any description are KEGG's general ones. This genome's genes are matched to them by orthology.

## Reactions
- 1-Hydroxymethylnaphthalene => 1-Naphthaldehyde. 1-Hydroxymethylnaphthalene + NAD+ <=> 1-Naphthaldehyde + NADH + H+ (R06917, EC 1.1.1.1). Catalysed by S-(hydroxymethyl)glutathione dehydrogenase / alcohol dehydrogenase: flhA_2 (DSM104635_00509), flhA_3 (DSM104635_03612); alcohol dehydrogenase, propanol-preferring: DSM104635_01453.
- (2-Naphthyl)methanol => 2-Naphthaldehyde. (2-Naphthyl)methanol + NAD+ <=> 2-Naphthaldehyde + NADH + H+ (R06927, EC 1.1.1.1). Catalysed by S-(hydroxymethyl)glutathione dehydrogenase / alcohol dehydrogenase: flhA_2, flhA_3; alcohol dehydrogenase, propanol-preferring: DSM104635_01453.

This pathway is Naphthalene degradation - Terricaulis silvestris.
KEGG pathway tsv00626
Class: Metabolism > Xenobiotics biodegradation and metabolism
